A KEGG organism pathway
Organism: Phycisphaera mikurensis (Prokaryotes > Bacteria > Planctomycetota > Phycisphaera)
Derived from the reference map by orthology, which does not show that the pathway is active here.

Genes:
* recJ (PSMK_31510): single-stranded-DNA-specific exonuclease RecJ [K07462; EC 3.1.-.-]
* ssb (PSMK_16170): single-stranded DNA-binding protein [K03111]
* recO (PSMK_01260): DNA repair protein RecO [K03584]
* recR (PSMK_26170): recombination protein RecR [K06187]
* recA (PSMK_01740): protein RecA [K03553]
* polA (PSMK_07250): DNA polymerase I [K02335; EC 2.7.7.7]
* ruvA (PSMK_07370): putative Holliday junction ATP-dependent DNA helicase RuvA [K03550]
* ruvB (PSMK_01700): Holliday junction ATP-dependent DNA helicase RuvB [K03551; EC 5.6.2.4]
* ruvC (PSMK_30320): crossover junction endodeoxyribonuclease RuvC [K01159; EC 3.1.21.10]
* PSMK_01660: hypothetical protein [K03655; EC 5.6.2.4]
* recG (PSMK_22060): ATP-dependent DNA helicase RecG [K03655; EC 5.6.2.4]
* recB (PSMK_08000): exodeoxyribonuclease V beta chain [K03582; EC 3.1.11.5]
* recC (PSMK_07990): exodeoxyribonuclease V gamma chain [K03583; EC 3.1.11.5]
* recD (PSMK_08010): exodeoxyribonuclease V alpha chain [K03581; EC 3.1.11.5]
* dnaE (PSMK_24270): DNA polymerase III alpha subunit [K02337; EC 2.7.7.7]
* dnaN (PSMK_03840): DNA polymerase III beta subunit [K02338; EC 2.7.7.7]
* dnaX (PSMK_05840): DNA polymerase III gamma/tau subunit [K02343; EC 2.7.7.7]
* holA (PSMK_26480): putative DNA polymerase III delta subunit [K02340; EC 2.7.7.7]
* holB (PSMK_07410): putative DNA polymerase III delta' subunit [K02341; EC 2.7.7.7]
* priA (PSMK_24470): primosomal protein N' [K04066; EC 5.6.2.4]

The pathway described above: Homologous recombination - Phycisphaera mikurensis
KEGG pathway phm03440
Class: Genetic Information Processing > Replication and repair

Homologous recombination (HR) is essential for the accurate repair of DNA double-strand breaks (DSBs), potentially lethal lesions. HR takes place in the late S-G2 phase of the cell cycle and involves the generation of a single-stranded region of DNA, followed by strand invasion, formation of a Holliday junction, DNA synthesis using the intact strand as a template, branch migration and resolution. It is investigated that RecA/Rad51 family proteins play a central role. The breast cancer susceptibility protein Brca2 and the RecQ helicase BLM (Bloom syndrome mutated) are tumor suppressors that maintain genome integrity, at least in part, through HR.
